Glycerophospholipid metabolism in Helicobacter macacae MIT 99 5501 (part 1 of 2)
Subsystem of AGORA2 Helicobacter macacae MIT 99 5501, a genome-scale metabolic model of Helicobacter macacae MIT 99 5501, version 2.01. It holds 172 reactions and 14 genes.
Reactions are grouped by the subsystem they have in other AGORA2 strains.

reaction | equation | compartment | EC | gene rule | PMID
S-adenosylhomocysteine nucleosidase | S-Adenosyl-L-homocysteine + H2O -> Adenine + S-Ribosyl-L-homocysteine | cytoplasm | 3.2.2.9 | - | -
diacylglycerol kinase (n-C12:0) | 1,2-Diacyl-sn-glycerol (didodecanoyl, n-C12:0) + ATP -> ADP + H+ + 1,2-didodecanoyl-sn-glycerol 3-phosphate | cytoplasm | 2.7.1.107 | HMPREF2086_RS04425 | -
CDP-diacylglycerol synthetase (n-C12:0) | CTP + H+ + 1,2-didodecanoyl-sn-glycerol 3-phosphate -> CDP-1,2-didodecanoylglycerol + Diphosphate | cytoplasm | 2.7.7.41 | HMPREF2086_RS03570 | -
Phosphatidylglycerol synthase (n-C12:0) | CDP-1,2-didodecanoylglycerol + Glycerol 3-phosphate -> CMP + H+ + Phosphatidylglycerophosphate (didodecanoyl, n-C12:0) | cytoplasm | 2.7.8.5 | HMPREF2086_RS02425 | -
phosphatidylglycerol phosphate phosphatase (n-C14:0) | H2O + Phosphatidylglycerophosphate (didodecanoyl, n-C12:0) -> Phosphatidylglycerol (didodecanoyl, n-C12:0) + phosphate | cytoplasm | 3.1.3.27 | HMPREF2086_RS00760 | -
Phospholipase A1 (phosphatidylglycerol, n-C12:0) | H2O + Phosphatidylglycerol (didodecanoyl, n-C12:0) -> 2-Acyl-sn-glycero-3-phosphoglycerol (n-C12:0) + laurate + H+ | cytoplasm | 3.1.1.32 | HMPREF2086_RS05390 | -
Lysophospholipase L2 (2-acylglycerophosphoglycerol, n-C12:0) | 2-Acyl-sn-glycero-3-phosphoglycerol (n-C12:0) + H2O -> laurate + Glycerophosphoglycerol + H+ | cytoplasm | 3.1.1.5 | HMPREF2086_RS05395 | -
Phospholipase A2 (phosphatidylglycerol, n-C12:0) | H2O + Phosphatidylglycerol (didodecanoyl, n-C12:0) -> 1-Acyl-sn-glycero-3-phosphoglycerol (n-C12:0) + laurate + H+ | cytoplasm | 3.1.1.4 | HMPREF2086_RS05390 | -
Lysophospholipase L1 (2-acylglycerophosphoglycerol, n-C12:0) | 1-Acyl-sn-glycero-3-phosphoglycerol (n-C12:0) + H2O -> laurate + Glycerophosphoglycerol + H+ | cytoplasm | 3.1.1.5 | HMPREF2086_RS05395 | -
Phosphatidylserine syntase (n-C12:0) | CDP-1,2-didodecanoylglycerol + L-serine -> CMP + H+ + phosphatidylserine (didodecanoyl, n-C12:0) | cytoplasm | 2.7.8.8 | HMPREF2086_RS05045 | -
Phosphatidylserine decarboxylase (n-C12:0) | H+ + phosphatidylserine (didodecanoyl, n-C12:0) -> CO2 + phosphatidylethanolamine (didodecanoyl, n-C12:0) | cytoplasm | 4.1.1.65 | HMPREF2086_RS05230 | -
Phospholipase A1 (phosphatidylethanolamine, n-C12:0) | H2O + phosphatidylethanolamine (didodecanoyl, n-C12:0) -> 2-Acyl-sn-glycero-3-phosphoethanolamine (n-C12:0) + laurate + H+ | cytoplasm | 3.1.1.32 | HMPREF2086_RS05390 | -
Lysophospholipase L2 (2-acylglycerophosphoethanolamine, n-C12:0) | 2-Acyl-sn-glycero-3-phosphoethanolamine (n-C12:0) + H2O -> laurate + sn-Glycero-3-phosphoethanolamine + H+ | cytoplasm | 3.1.1.5 | HMPREF2086_RS05395 | -
Phospholipase A2 (phosphatidylethanolamine, n-C12:0) | H2O + phosphatidylethanolamine (didodecanoyl, n-C12:0) -> 1-Acyl-sn-glycero-3-phosphoethanolamine (n-C12:0) + laurate + H+ | cytoplasm | 3.1.1.4 | HMPREF2086_RS05390 | -
Lysophospholipase L1 (2-acylglycerophosphoethanolamine, n-C12:0) | 1-Acyl-sn-glycero-3-phosphoethanolamine (n-C12:0) + H2O -> laurate + sn-Glycero-3-phosphoethanolamine + H+ | cytoplasm | 3.1.1.5 | HMPREF2086_RS05395 | -
Phospholipase A1 (phosphatidate, n-C12:0) | H2O + 1,2-didodecanoyl-sn-glycerol 3-phosphate -> 2-dodecanoyl-sn-glycerol 3-phosphate + laurate | cytoplasm | 3.1.1.32 | HMPREF2086_RS05390 | -
Lysophospholipase L2 (2-acylglycerophosphotidate, n-C12:0) | 2-dodecanoyl-sn-glycerol 3-phosphate + H2O -> laurate + Glycerol 3-phosphate + 2 H+ | cytoplasm | 3.1.1.5 | HMPREF2086_RS05395 | -
glycerol-3-phosphate acyltransferase (C12:0) | Dodecanoyl-ACP (n-C12:0ACP) + Glycerol 3-phosphate -> 1-acyl-sn-glycerol 3-phosphate(2-) + acyl carrier protein | cytoplasm | 2.3.1.15 | HMPREF2086_RS02140 or HMPREF2086_RS02135 or HMPREF2086_RS01485 | -
Lysophospholipase L1 (2-acylglycerophosphotidate, n-C12:0) | 1-acyl-sn-glycerol 3-phosphate(2-) + H2O -> laurate + Glycerol 3-phosphate + H+ | cytoplasm | 3.1.1.5 | HMPREF2086_RS05395 | -
glycerol-3-phosphate acyltransferase (C14:1) | Glycerol 3-phosphate + cis-tetradec-7-enoyl-[acyl-carrier protein] (n-C14:1) -> 1-tetradec-7-enoyl-sn-glycerol 3-phosphate + acyl carrier protein | cytoplasm | 2.3.1.15 | HMPREF2086_RS01485 or HMPREF2086_RS02135 or HMPREF2086_RS02140 | -
Lysophospholipase L1 (2-acylglycerophosphotidate, n-C14:1) | 1-tetradec-7-enoyl-sn-glycerol 3-phosphate + H2O -> Glycerol 3-phosphate + H+ + tetradecenoate (n-C14:1) | cytoplasm | 3.1.1.5 | HMPREF2086_RS05395 | -
glycerol-3-phosphate acyltransferase (C16:0) | Glycerol 3-phosphate + Palmitoyl-ACP (n-C16:0ACP) -> 1-hexadecanoyl-sn-glycerol 3-phosphate + acyl carrier protein | cytoplasm | 2.3.1.15 | HMPREF2086_RS01485 or HMPREF2086_RS02140 or HMPREF2086_RS02135 | -
Lysophospholipase L1 (2-acylglycerophosphotidate, n-C16:0) | 1-hexadecanoyl-sn-glycerol 3-phosphate + H2O -> Glycerol 3-phosphate + H+ + Hexadecanoate (n-C16:0) | cytoplasm | 3.1.1.5 | HMPREF2086_RS05395 | -
Glycerol-3-Phosphate Dehydrogenase (NAD) | Glycerol 3-phosphate + NAD+ <-> Dihydroxyacetone phosphate + H+ + NADH | cytoplasm | 1.1.1.94 | HMPREF2086_RS01950 | -
glycerol-3-phosphate dehydrogenase (NADP) | Glycerol 3-phosphate + NADP+ -> Dihydroxyacetone phosphate + H+ + NADPH | cytoplasm | 1.1.1.94 | HMPREF2086_RS01950 | -
Phosphatidylglycerol synthase (n-C14:0) | CDP-1,2-ditetradecanoylglycerol + Glycerol 3-phosphate -> CMP + H+ + Phosphatidylglycerophosphate (ditetradecanoyl, n-C14:0) | cytoplasm | 2.7.8.5 | HMPREF2086_RS02425 | -
phosphatidylglycerol phosphate phosphatase (n-C14:0) | H2O + Phosphatidylglycerophosphate (ditetradecanoyl, n-C14:0) -> Phosphatidylglycerol (ditetradecanoyl, n-C14:0) + phosphate | cytoplasm | 3.1.3.27 | HMPREF2086_RS00760 | -
Phospholipase A1 (phosphatidylglycerol, n-C14:0) | H2O + Phosphatidylglycerol (ditetradecanoyl, n-C14:0) -> 2-Acyl-sn-glycero-3-phosphoglycerol (n-C14:0) + H+ + tetradecanoate (n-C14:0) | cytoplasm | 3.1.1.32 | HMPREF2086_RS05390 | -
Lysophospholipase L2 (2-acylglycerophosphoglycerol, n-C14:0) | 2-Acyl-sn-glycero-3-phosphoglycerol (n-C14:0) + H2O -> Glycerophosphoglycerol + H+ + tetradecanoate (n-C14:0) | cytoplasm | 3.1.1.5 | HMPREF2086_RS05395 | -
Phospholipase A2 (phosphatidylglycerol, n-C14:0) | H2O + Phosphatidylglycerol (ditetradecanoyl, n-C14:0) -> 1-Acyl-sn-glycero-3-phosphoglycerol (n-C14:0) + H+ + tetradecanoate (n-C14:0) | cytoplasm | 3.1.1.4 | HMPREF2086_RS05390 | -
Lysophospholipase L1 (2-acylglycerophosphoglycerol, n-C14:0) | 1-Acyl-sn-glycero-3-phosphoglycerol (n-C14:0) + H2O -> Glycerophosphoglycerol + H+ + tetradecanoate (n-C14:0) | cytoplasm | 3.1.1.5 | HMPREF2086_RS05395 | -
Phosphatidylglycerol synthase (n-C14:1) | CDP-1,2-ditetradec-7-enoylglycerol + Glycerol 3-phosphate -> CMP + H+ + Phosphatidylglycerophosphate (ditetradec-7-enoyl, n-C14:1) | cytoplasm | 2.7.8.5 | HMPREF2086_RS02425 | -
phosphatidylglycerol phosphate phosphatase (n-C14:1) | H2O + Phosphatidylglycerophosphate (ditetradec-7-enoyl, n-C14:1) -> Phosphatidylglycerol (ditetradec-7-enoyl, n-C14:1) + phosphate | cytoplasm | 3.1.3.27 | HMPREF2086_RS00760 | -
Phospholipase A1 (phosphatidylglycerol, n-C14:1) | H2O + Phosphatidylglycerol (ditetradec-7-enoyl, n-C14:1) -> 2-Acyl-sn-glycero-3-phosphoglycerol (n-C14:1) + H+ + tetradecenoate (n-C14:1) | cytoplasm | 3.1.1.32 | HMPREF2086_RS05390 | -
Lysophospholipase L2 (2-acylglycerophosphoglycerol, n-C14:1) | 2-Acyl-sn-glycero-3-phosphoglycerol (n-C14:1) + H2O -> Glycerophosphoglycerol + H+ + tetradecenoate (n-C14:1) | cytoplasm | 3.1.1.5 | HMPREF2086_RS05395 | -
Phospholipase A2 (phosphatidylglycerol, n-C14:1) | H2O + Phosphatidylglycerol (ditetradec-7-enoyl, n-C14:1) -> 1-Acyl-sn-glycero-3-phosphoglycerol (n-C14:1) + H+ + tetradecenoate (n-C14:1) | cytoplasm | 3.1.1.4 | HMPREF2086_RS05390 | -
Lysophospholipase L1 (2-acylglycerophosphoglycerol, n-C14:1) | 1-Acyl-sn-glycero-3-phosphoglycerol (n-C14:1) + H2O -> Glycerophosphoglycerol + H+ + tetradecenoate (n-C14:1) | cytoplasm | 3.1.1.5 | HMPREF2086_RS05395 | -
Phosphatidylglycerol synthase (n-C16:0) | CDP-1,2-dihexadecanoylglycerol + Glycerol 3-phosphate -> CMP + H+ + Phosphatidylglycerophosphate (dihexadecanoyl, n-C16:0) | cytoplasm | 2.7.8.5 | HMPREF2086_RS02425 | -
phosphatidylglycerol phosphate phosphatase (n-C16:0) | H2O + Phosphatidylglycerophosphate (dihexadecanoyl, n-C16:0) -> Phosphatidylglycerol (dihexadecanoyl, n-C16:0) + phosphate | cytoplasm | 3.1.3.27 | HMPREF2086_RS00760 | -
Phospholipase A1 (phosphatidylglycerol, n-C16:0) | H2O + Phosphatidylglycerol (dihexadecanoyl, n-C16:0) -> 2-Acyl-sn-glycero-3-phosphoglycerol (n-C16:0) + H+ + Hexadecanoate (n-C16:0) | cytoplasm | 3.1.1.32 | HMPREF2086_RS05390 | -
Lysophospholipase L2 (2-acylglycerophosphoglycerol, n-C16:0) | 2-Acyl-sn-glycero-3-phosphoglycerol (n-C16:0) + H2O -> Glycerophosphoglycerol + H+ + Hexadecanoate (n-C16:0) | cytoplasm | 3.1.1.5 | HMPREF2086_RS05395 | -
Phospholipase A2 (phosphatidylglycerol, n-C16:0) | H2O + Phosphatidylglycerol (dihexadecanoyl, n-C16:0) -> 1-Acyl-sn-glycero-3-phosphoglycerol (n-C16:0) + H+ + Hexadecanoate (n-C16:0) | cytoplasm | 3.1.1.4 | HMPREF2086_RS05390 | -
Lysophospholipase L1 (2-acylglycerophosphoglycerol, n-C16:0) | 1-Acyl-sn-glycero-3-phosphoglycerol (n-C16:0) + H2O -> Glycerophosphoglycerol + H+ + Hexadecanoate (n-C16:0) | cytoplasm | 3.1.1.5 | HMPREF2086_RS05395 | -
Phosphatidylglycerol synthase (n-C16:1) | CDP-1,2-dihexadec-9-enoylglycerol + Glycerol 3-phosphate -> CMP + H+ + Phosphatidylglycerophosphate (dihexadec-9-enoyl, n-C16:1) | cytoplasm | 2.7.8.5 | HMPREF2086_RS02425 | -
phosphatidylglycerol phosphate phosphatase (n-C16:1) | H2O + Phosphatidylglycerophosphate (dihexadec-9-enoyl, n-C16:1) -> Phosphatidylglycerol (dihexadec-9-enoyl, n-C16:1) + phosphate | cytoplasm | 3.1.3.27 | HMPREF2086_RS00760 | -
Phospholipase A1 (phosphatidylglycerol, n-C16:1) | H2O + Phosphatidylglycerol (dihexadec-9-enoyl, n-C16:1) -> 2-Acyl-sn-glycero-3-phosphoglycerol (n-C16:1) + H+ + Hexadecenoate (n-C16:1) | cytoplasm | 3.1.1.32 | HMPREF2086_RS05390 | -
Lysophospholipase L2 (2-acylglycerophosphoglycerol, n-C16:1) | 2-Acyl-sn-glycero-3-phosphoglycerol (n-C16:1) + H2O -> Glycerophosphoglycerol + H+ + Hexadecenoate (n-C16:1) | cytoplasm | 3.1.1.5 | HMPREF2086_RS05395 | -
Phospholipase A2 (phosphatidylglycerol, n-C16:1) | H2O + Phosphatidylglycerol (dihexadec-9-enoyl, n-C16:1) -> 1-Acyl-sn-glycero-3-phosphoglycerol (n-C16:1) + H+ + Hexadecenoate (n-C16:1) | cytoplasm | 3.1.1.4 | HMPREF2086_RS05390 | -
Lysophospholipase L1 (2-acylglycerophosphoglycerol, n-C16:1) | 1-Acyl-sn-glycero-3-phosphoglycerol (n-C16:1) + H2O -> Glycerophosphoglycerol + H+ + Hexadecenoate (n-C16:1) | cytoplasm | 3.1.1.5 | HMPREF2086_RS05395 | -
Phosphatidylglycerol synthase (n-C18:0) | CDP-1,2-dioctadecanoylglycerol + Glycerol 3-phosphate -> CMP + H+ + Phosphatidylglycerophosphate (dioctadecanoyl, n-C18:0) | cytoplasm | 2.7.8.5 | HMPREF2086_RS02425 | -
phosphatidylglycerol phosphate phosphatase (n-C18:0) | H2O + Phosphatidylglycerophosphate (dioctadecanoyl, n-C18:0) -> Phosphatidylglycerol (dioctadecanoyl, n-C18:0) + phosphate | cytoplasm | 3.1.3.27 | HMPREF2086_RS00760 | -
stearoyl-cardiolipin synthase | 2 Phosphatidylglycerol (dioctadecanoyl, n-C18:0) <-> cardiolipin (tetraoctadecanoyl, n-C18:0) + Glycerol | cytoplasm | 2.7.8.- | - | -
Phospholipase A1 (phosphatidylglycerol, n-C18:0) | H2O + Phosphatidylglycerol (dioctadecanoyl, n-C18:0) -> 2-Acyl-sn-glycero-3-phosphoglycerol (n-C18:0) + H+ + octadecanoate (n-C18:0) | cytoplasm | 3.1.1.32 | HMPREF2086_RS05390 | -
Lysophospholipase L2 (2-acylglycerophosphoglycerol, n-C18:0) | 2-Acyl-sn-glycero-3-phosphoglycerol (n-C18:0) + H2O -> Glycerophosphoglycerol + H+ + octadecanoate (n-C18:0) | cytoplasm | 3.1.1.5 | HMPREF2086_RS05395 | -
Phospholipase A1 (phosphatidylethanolamine, n-C18:0), reversed | 2-Acyl-sn-glycero-3-phosphoethanolamine (n-C18:0) + H+ + octadecanoate (n-C18:0) -> H2O + phosphatidylethanolamine (dioctadecanoyl, n-C18:0) | cytoplasm | 3.1.1.32 | HMPREF2086_RS05390 | -
Phospholipase A2 (phosphatidylethanolamine, n-C18:0) | H2O + phosphatidylethanolamine (dioctadecanoyl, n-C18:0) -> 1-Acyl-sn-glycero-3-phosphoethanolamine (n-C18:0) + H+ + octadecanoate (n-C18:0) | cytoplasm | 3.1.1.4 | HMPREF2086_RS05390 | -
Lysophospholipase L1 (2-acylglycerophosphoethanolamine, n-C18:0) | 1-Acyl-sn-glycero-3-phosphoethanolamine (n-C18:0) + H2O -> sn-Glycero-3-phosphoethanolamine + H+ + octadecanoate (n-C18:0) | cytoplasm | 3.1.1.5 | HMPREF2086_RS05395 | -
Phospholipase A2 (phosphatidylglycerol, n-C18:0) | H2O + Phosphatidylglycerol (dioctadecanoyl, n-C18:0) -> 1-Acyl-sn-glycero-3-phosphoglycerol (n-C18:0) + H+ + octadecanoate (n-C18:0) | cytoplasm | 3.1.1.4 | HMPREF2086_RS05390 | -
Lysophospholipase L1 (2-acylglycerophosphoglycerol, n-C18:0) | 1-Acyl-sn-glycero-3-phosphoglycerol (n-C18:0) + H2O -> Glycerophosphoglycerol + H+ + octadecanoate (n-C18:0) | cytoplasm | 3.1.1.5 | HMPREF2086_RS05395 | -
Phosphatidylglycerol synthase (n-C18:1) | CDP-1,2-dioctadec-11-enoylglycerol + Glycerol 3-phosphate -> CMP + H+ + Phosphatidylglycerophosphate (dioctadec-11-enoyl, n-C18:1) | cytoplasm | 2.7.8.5 | HMPREF2086_RS02425 | -
phosphatidylglycerol phosphate phosphatase (n-C18:1) | H2O + Phosphatidylglycerophosphate (dioctadec-11-enoyl, n-C18:1) -> Phosphatidylglycerol (dioctadec-11-enoyl, n-C18:1) + phosphate | cytoplasm | 3.1.3.27 | HMPREF2086_RS00760 | -
Phospholipase A1 (phosphatidylglycerol, n-C18:1) | H2O + Phosphatidylglycerol (dioctadec-11-enoyl, n-C18:1) -> 2-Acyl-sn-glycero-3-phosphoglycerol (n-C18:1) + H+ + octadecenoate (n-C18:1) | cytoplasm | 3.1.1.32 | HMPREF2086_RS05390 | -
Lysophospholipase L2 (2-acylglycerophosphoglycerol, n-C18:1) | 2-Acyl-sn-glycero-3-phosphoglycerol (n-C18:1) + H2O -> Glycerophosphoglycerol + H+ + octadecenoate (n-C18:1) | cytoplasm | 3.1.1.5 | HMPREF2086_RS05395 | -
Phospholipase A2 (phosphatidylglycerol, n-C18:1) | H2O + Phosphatidylglycerol (dioctadec-11-enoyl, n-C18:1) -> 1-Acyl-sn-glycero-3-phosphoglycerol (n-C18:1) + H+ + octadecenoate (n-C18:1) | cytoplasm | 3.1.1.4 | HMPREF2086_RS05390 | -
Lysophospholipase L1 (2-acylglycerophosphoglycerol, n-C18:1) | 1-Acyl-sn-glycero-3-phosphoglycerol (n-C18:1) + H2O -> Glycerophosphoglycerol + H+ + octadecenoate (n-C18:1) | cytoplasm | 3.1.1.5 | HMPREF2086_RS05395 | -
anteisopentadecanoyl-CDPdiacylglycerolsn-glycerol-3-phosphate 3-phosphatidyltransferase | CDP-1,2-dianteisopentadecanoylglycerol (12-methyl-tetradecanoyl, anteiso-C15) + Glycerol 3-phosphate -> CMP + H+ + Phosphatidylglycerophosphate (12-methyl-tetradecanoyl, anteiso-C15) | cytoplasm | 2.7.8.5 | HMPREF2086_RS02425 | -
anteisopentadecanoyl-Phosphatidylglycerophosphate phosphohydrolase | H2O + Phosphatidylglycerophosphate (12-methyl-tetradecanoyl, anteiso-C15) -> Phosphatidylglycerol (12-methyl-tetradecanoyl, anteiso-C15) + phosphate | cytoplasm | 3.1.3.27 | HMPREF2086_RS00760 | -
anteisoheptadecanoyl-CDPdiacylglycerolsn-glycerol-3-phosphate 3-phosphatidyltransferase | CDP-1,2-dianteisoheptadecanoylglycerol (14-methyl-hexadecanoyl, anteiso-C17) + Glycerol 3-phosphate -> CMP + H+ + Phosphatidylglycerophosphate (14-methyl-hexadecanoyl, anteiso-C17) | cytoplasm | 2.7.8.5 | HMPREF2086_RS02425 | -
anteisoheptadecanoyl-Phosphatidylglycerophosphate phosphohydrolase | H2O + Phosphatidylglycerophosphate (14-methyl-hexadecanoyl, anteiso-C17) -> Phosphatidylglycerol (14-methyl-hexadecanoyl, anteiso-C17) + phosphate | cytoplasm | 3.1.3.27 | HMPREF2086_RS00760 | -
isotetradecanoyl-CDPdiacylglycerolsn-glycerol-3-phosphate 3-phosphatidyltransferase | CDP-1,2-diisotetradecanoylglycerol (12-methyl-tridecanoyl, iso-C14) + Glycerol 3-phosphate -> CMP + H+ + Phosphatidylglycerophosphate (12-methyltridecanoyl, iso-C14) | cytoplasm | 2.7.8.5 | HMPREF2086_RS02425 | -
isotetradecanoyl-Phosphatidylglycerophosphate phosphohydrolase | H2O + Phosphatidylglycerophosphate (12-methyltridecanoyl, iso-C14) -> Phosphatidylglycerol (12-methyltridecanoyl, iso-C14) + phosphate | cytoplasm | 3.1.3.27 | HMPREF2086_RS00760 | -
isopentadecanoyl-CDPdiacylglycerolsn-glycerol-3-phosphate 3-phosphatidyltransferase | CDP-1,2-diisopentadecanoylglycerol (13-methyl-tetradecanoyl, iso-C15) + Glycerol 3-phosphate -> CMP + H+ + Phosphatidylglycerophosphate (13-methyltetradecanoyl, iso-C15) | cytoplasm | 2.7.8.5 | HMPREF2086_RS02425 | -
isopentadecanoyl-Phosphatidylglycerophosphate phosphohydrolase | H2O + Phosphatidylglycerophosphate (13-methyltetradecanoyl, iso-C15) -> Phosphatidylglycerol (13-methyltetradecanoyl, iso-C15) + phosphate | cytoplasm | 3.1.3.27 | HMPREF2086_RS00760 | -
isohexadecanoyl-CDPdiacylglycerolsn-glycerol-3-phosphate 3-phosphatidyltransferase | CDP-1,2-diisohexadecanoylglycerol (14-methyl-pentadecanoyl, iso-C16) + Glycerol 3-phosphate -> CMP + H+ + Phosphatidylglycerophosphate (14-methylpentadecanoyl, iso-C16) | cytoplasm | 2.7.8.5 | HMPREF2086_RS02425 | -
isohexadecanoyl-Phosphatidylglycerophosphate phosphohydrolase | H2O + Phosphatidylglycerophosphate (14-methylpentadecanoyl, iso-C16) -> Phosphatidylglycerol (14-methylpentadecanoyl, iso-C16) + phosphate | cytoplasm | 3.1.3.27 | HMPREF2086_RS00760 | -
isoheptadecanoyl-CDPdiacylglycerolsn-glycerol-3-phosphate 3-phosphatidyltransferase | CDP-1,2-diisoheptadecanoylglycerol (15-methyl-hexadecanoyl, iso-C17) + Glycerol 3-phosphate -> CMP + H+ + Phosphatidylglycerophosphate (15-methyl-hexadecanoyl, iso-C17) | cytoplasm | 2.7.8.5 | HMPREF2086_RS02425 | -
isoheptadecanoyl-Phosphatidylglycerophosphate phosphohydrolase | H2O + Phosphatidylglycerophosphate (15-methyl-hexadecanoyl, iso-C17) -> Phosphatidylglycerol (15-methyl-hexadecanoyl, iso-C17) + phosphate | cytoplasm | 3.1.3.27 | HMPREF2086_RS00760 | -
Phospholipase A2 (phosphatidate, n-C12:0) | H2O + 1,2-didodecanoyl-sn-glycerol 3-phosphate -> 1-acyl-sn-glycerol 3-phosphate(2-) + laurate + H+ | cytoplasm | 3.1.1.4 | HMPREF2086_RS05390 | -
diacylglycerol kinase (n-C14:0) | 1,2-Diacyl-sn-glycerol (ditetradecanoyl, n-C14:0) + ATP -> ADP + H+ + 1,2-ditetradecanoyl-sn-glycerol 3-phosphate | cytoplasm | 2.7.1.107 | HMPREF2086_RS04425 | -
CDP-diacylglycerol synthetase (n-C14:0) | CTP + H+ + 1,2-ditetradecanoyl-sn-glycerol 3-phosphate -> CDP-1,2-ditetradecanoylglycerol + Diphosphate | cytoplasm | 2.7.7.41 | HMPREF2086_RS03570 | -
Phosphatidylserine syntase (n-C14:0) | CDP-1,2-ditetradecanoylglycerol + L-serine -> CMP + H+ + phosphatidylserine (ditetradecanoyl, n-C14:0) | cytoplasm | 2.7.8.8 | HMPREF2086_RS05045 | -
Phosphatidylserine decarboxylase (n-C14:0) | H+ + phosphatidylserine (ditetradecanoyl, n-C14:0) -> CO2 + phosphatidylethanolamine (ditetradecanoyl, n-C14:0) | cytoplasm | 4.1.1.65 | HMPREF2086_RS05230 | -
Phospholipase A1 (phosphatidylethanolamine, n-C14:0) | H2O + phosphatidylethanolamine (ditetradecanoyl, n-C14:0) -> 2-Acyl-sn-glycero-3-phosphoethanolamine (n-C14:0) + H+ + tetradecanoate (n-C14:0) | cytoplasm | 3.1.1.32 | HMPREF2086_RS05390 | -
Lysophospholipase L2 (2-acylglycerophosphoethanolamine, n-C14:0) | 2-Acyl-sn-glycero-3-phosphoethanolamine (n-C14:0) + H2O -> sn-Glycero-3-phosphoethanolamine + H+ + tetradecanoate (n-C14:0) | cytoplasm | 3.1.1.5 | HMPREF2086_RS05395 | -
Phospholipase A2 (phosphatidylethanolamine, n-C14:0) | H2O + phosphatidylethanolamine (ditetradecanoyl, n-C14:0) -> 1-Acyl-sn-glycero-3-phosphoethanolamine (n-C14:0) + H+ + tetradecanoate (n-C14:0) | cytoplasm | 3.1.1.4 | HMPREF2086_RS05390 | -
Lysophospholipase L1 (2-acylglycerophosphoethanolamine, n-C14:0) | 1-Acyl-sn-glycero-3-phosphoethanolamine (n-C14:0) + H2O -> sn-Glycero-3-phosphoethanolamine + H+ + tetradecanoate (n-C14:0) | cytoplasm | 3.1.1.5 | HMPREF2086_RS05395 | -
Phospholipase A1 (phosphatidate, n-C14:0) | H2O + 1,2-ditetradecanoyl-sn-glycerol 3-phosphate -> 2-tetradecanoyl-sn-glycerol 3-phosphate + tetradecanoate (n-C14:0) | cytoplasm | 3.1.1.32 | HMPREF2086_RS05390 | -